Pathway: MicroRNAs in cancer - Bos taurus (cow)
KEGG pathway bta05206
Organism: Bos taurus (cow) (Eukaryotes > Animals > Mammals > Artiodactyla)
Derived from the reference map by orthology, which does not show that the pathway is active here.
Class: Human Diseases > Cancer: overview

MicroRNA (miRNA) is a cluster of small non-encoding RNA molecules of 21 - 23 nucleotides in length, which controls gene expression post-transcriptionally either via the degradation of target mRNAs or the inhibition of protein translation. Using high-throughput profiling, dysregulation of miRNAs has been widely observed in different stages of cancer. The upregulation (overexpression) of specific miRNAs could lead to the repression of tumor suppressor gene expression, and conversely the downregulation of specific miRNAs could result in an increase of oncogene expression; both these situations induce subsequent malignant effects on cell proliferation, differentiation, and apoptosis that lead to tumor growth and progress. The miRNA signatures of cancer observed in various studies differ significantly. These inconsistencies occur due to the differences in the study populations and methodologies used. This pathway map shows the summarized results from various studies in 9 cancers, each of which is presented in a review article.

[Interactions and regulation (reference wiring, genes placed by orthology)]
- MIR145 inhibits EGFR and IRS1.
- MIR17 group (MIR17, MIR18B, MIR18A, MIR19A, MIR19B, MIR19B-2, MIR20A, MIR20B, MIR92B, MIR92A-1, MIR92A-2) inhibits PTEN.
- MIR221 inhibits CDKN1B.
- MIR222 inhibits CDKN1B.
- MIRLET7C group (MIRLET7C, MIRLET7A-3, MIRLET7B, MIRLET7A-2, MIRLET7E, MIR3596, MIRLET7F-2, MIR98, MIRLET7D, MIRLET7G, MIRLET7A-1, MIRLET7F-1, MIRLET7I) inhibits KRAS, CDK6, CDC25A/CDC25B/CDC25C, HMGA2 and MIR107.
- MIR15A group (MIR15A, MIR15B, MIR16A, MIR16B) inhibits CCND1 group (CCND1, CCND2, CCNE1, CCNE2).
- MIR10A/MIR10B inhibits HOXD10.
- MIR21 inhibits PTEN.
- MIR221 inhibits DDIT4 and BMF.
- MIR224 inhibits PAK4 and MMP9.
- MIR135A-1/MIR135B/MIR135A-2 inhibits APC2/APC.
- MIR21 inhibits PDCD4.
- MIR126 inhibits PIK3R1 group (PIK3R1, PIK3R2, PIK3R3, PIK3R5).
- MIR18B/MIR18A inhibits KRAS.
- MIR126 inhibits CRK/CRKL.
- MIR1-2/MIR1-1 inhibits HDAC5/HDAC4, FOXP1, PIM1 and MET.
- MIR21 inhibits SPRY2.
- MIR143 inhibits KRAS, DNMT3A and MAPK7.
- MIR126 inhibits PIK3CA group (PIK3CA, PIK3CD, PIK3CB, PIK3CG).
- MIR34A/MIR34B/MIR34C inhibits MET.
- MIR200A/MIR200C/MIR200B inhibits ZEB1.
- MIR221 inhibits PTEN.
- MIR222 inhibits PTEN.
- MIR29D group (MIR29D, MIR29E, MIR29B-1, MIR29A, MIR29B-2, MIR29C) inhibits DNMT3A.
- MIR133B group (MIR133B, MIR133A-2, MIR133A-1, MIR133C) inhibits MCL1 and BCL2L2.
- MIR21 inhibits HNRNPK/786726 [HNRNPK] and TP63.
- MIR124A-2/MIR124B/MIR124A-1 inhibits CDK6.
- MIR137 inhibits CDK6.
- MIR126 inhibits VEGFA.
- MIR122 inhibits SLC7A1, CCNG1/514507 [CCNG1]/789192 [CCNG1] and HMOX1.
- MIR152 inhibits DNMT1.
- MIR26A-1 group (MIR26A-1, MIR26C, MIR26A-2, MIR26B) inhibits PTEN.
- MIR34A/MIR34B/MIR34C inhibits CDK6.
- MIR128-2/MIR128-1 inhibits E2F3.
- MIR15A/MIR15B inhibits CCNE1/CCNE2.
- MIR7-2/MIR7-3 inhibits EGFR and IRS2.
- MIR221 inhibits TIMP3.
- MIR222 inhibits TIMP3.
- MIR141 inhibits TGFB2.
- MIR183 inhibits EZR.
- MIR125B-2/MIR125A/MIR125B-1 inhibits EGFR.
- MIR223 inhibits STMN1.
- MIRLET7C group inhibits STAT3, MYC, CASP3 and HRAS group (HRAS, KRAS, NRAS, 100847184 [HRAS]).
- MIR21 inhibits RECK and TIMP3.
- MIR146B/MIR146A inhibits MMP16.
- MIR326 inhibits NOTCH1 group (NOTCH1, NOTCH2, NOTCH3, NOTCH4).
- MIR34A/MIR34B/MIR34C inhibits NOTCH1 group.
- MIR128-2/MIR128-1 inhibits BMI1.
- MIR200A/MIR200C/MIR200B inhibits BMI1, ZEB2 and ZFPM2.
- MIRLET7C group inhibits IGF2BP1 and TRIM71.
- MIR10A/MIR10B inhibits RASSF1, MAPK1/MAPK3, PRKCA/PRKCB/PRKCG, GRB2 and FGFR3.
- MIR99B/MIR99A inhibits FGFR3.
- MIR100 inhibits FGFR3.
- MIR29D group inhibits FGFR3 and PDGFRA.
- MIR101-1/MIR101-2 inhibits PLCG1/PLCG2 and FGFR3.
- MIR20A/MIR20B inhibits E2F1, E2F2 and E2F3.
- MIR449B/MIR449C/MIR449A inhibits HDAC1/HDAC2.
- MIR101-1/MIR101-2 inhibits EZH2.
- MIR23A/MIR23B inhibits GLS/GLS2.
- MIR34A/MIR34B/MIR34C inhibits SIRT1.
- MIR181B-1 group (MIR181B-1, MIR181D, MIR181A-1, MIR181A-2, MIR181B-2, MIR181C) inhibits ATM.
- MIR155 inhibits SOCS1.
- MIR30F group (MIR30F, MIR30D, MIR30B, MIR30E, MIR30A, MIR30C) inhibits ITGB3 and UBE2I/112446383 [UBE2I].
- MIR214 inhibits PTEN.
- MIR23A/MIR23B inhibits MAPK1/MAPK3 and FGFR3.
- MIR125B-2/MIR125A/MIR125B-1 inhibits FGFR3 and KRAS.
- MIR145 inhibits FGFR3 and PRKCA/PRKCB/PRKCG.
- MIR195 inhibits FGFR3, RAF1, PRKCA/PRKCB/PRKCG, MAP2K1/MAP2K2/101905399 [MAP2K1], MAPK1/MAPK3, SOS2/SOS1 and GRB2.
- MIR7-2/MIR7-3 inhibits PRKCA/PRKCB/PRKCG and SHC1 group (SHC1, SHC3, SHC4, SHC2).
- MIR106B/MIR106A inhibits CDKN1A and E2F1.
- MIR32 inhibits BCL2L11.
- MIR15A/MIR15B inhibits BCL2, CCND1 and WNT3A/WNT3.
- MIR103-2/MIR103-1 inhibits DICER1.
- MIR107 inhibits DICER1.
- MIR335 inhibits SOX4 and TNXB group (TNXB, TNN, TNR, TNC).
- MIR146B/MIR146A inhibits BRCA1.
- MIR20A/MIR20B inhibits CDKN1A.
- MIR125B-2/MIR125A/MIR125B-1 inhibits ERBB2.
- MIR103-2/MIR103-1 inhibits RPS6KA5, PRKCA/PRKCB/PRKCG and FGFR3.
- MIR30F group inhibits PRKCA/PRKCB/PRKCG, PLCG1/PLCG2 and PDGFA.
- MIR129-1/MIR129-2 inhibits PRKCA/PRKCB/PRKCG, GRB2 and SHC4.
- MIR143 inhibits PRKCA/PRKCB/PRKCG, SOS2/SOS1, PDGFB, PDGFRB and RAF1.
- MIR331 inhibits CDCA5, KIF23 and ERBB2.
- MIR21 inhibits TPM1 and SERPINB5.
- MIR31 inhibits FZD3, ITGA5, RDX and RHOA.
- MIR210 inhibits E2F3.
- MIR19A/MIR19B/MIR19B-2 inhibits THBS1.
- MIR9-1/MIR9-2 inhibits NFKB1.
- MIR199A-2/MIR199A-1/MIR199B inhibits IKBKB and PTGS2.
- MIR21 inhibits ATM.
- MIR30F group inhibits ATM and TP53.
- MIR21 inhibits MARCKS and BMPR2.
- MIR146B/MIR146A inhibits ROCK1.
- MIR205 inhibits ZEB2, ERBB3 and PRKCE.
- MIR193B inhibits PLAU.
- MIR451 inhibits ABCB1/100296627 [ABCB1].
- MIR345 inhibits ABCC1.
- MIR223 inhibits TP53.
- MIR10A/MIR10B inhibits ATM and MDM2/MDM4.
- MIR125B-2/MIR125A/MIR125B-1 inhibits CDKN2A and TP53.
- MIR143 inhibits ATM and TP53.
- MIR125B-2/MIR125A/MIR125B-1 inhibits BAK1.
- MIR126 inhibits SLC45A3.
- MIR17 inhibits VIM.
- MIR7-2/MIR7-3 inhibits ABCC1.
- MIR221 inhibits ATM and MDM2.
- MIR129-1/MIR129-2 inhibits MDM4 and ATM.

[Genes]
- WNT3A (522467): protein Wnt-3a [K00312]
- WNT3 (540753): proto-oncogene Wnt-3 precursor [K00312]
- HMOX1 (513221): heme oxygenase 1 [K00510; EC 1.14.14.18]
- DNMT1 (281119): DNA (cytosine-5)-methyltransferase 1 [K00558; EC 2.1.1.37]
- PIK3CA (282306): phosphatidylinositol 4,5-bisphosphate 3-kinase catalytic subunit alpha isoform [K00922; EC 2.7.1.153]
- PIK3CD (504531): phosphatidylinositol 4,5-bisphosphate 3-kinase catalytic subunit delta isoform [K00922; EC 2.7.1.153]
- PIK3CB (517948): phosphatidylinositol 4,5-bisphosphate 3-kinase catalytic subunit beta isoform [K00922; EC 2.7.1.153]
- PIK3CG (530001): phosphatidylinositol 4,5-bisphosphate 3-kinase catalytic subunit gamma isoform [K00922; EC 2.7.1.153]
- PTEN (540786): phosphatidylinositol 3,4,5-trisphosphate 3-phosphatase and dual-specificity protein phosphatase PTEN [K01110; EC 3.1.3.16, 3.1.3.48, 3.1.3.67]
- PLCG1 (281987): 1-phosphatidylinositol 4,5-bisphosphate phosphodiesterase gamma-1 [K01116; EC 3.1.4.11]
- PLAU (281408): urokinase-type plasminogen activator precursor [K01348; EC 3.4.21.73]
- MMP9 (282871): matrix metalloproteinase-9 precursor [K01403; EC 3.4.24.35]
- GLS (525335): glutaminase kidney isoform, mitochondrial [K01425; EC 3.5.1.2]
- GLS2 (539561): glutaminase liver isoform, mitochondrial [K01425; EC 3.5.1.2]
- APC2 (526572): adenomatous polyposis coli protein 2 isoform X1 [K02085]
- APC (533233): adenomatous polyposis coli protein [K02085]
- CDK6 (511754): cyclin-dependent kinase 6 [K02091; EC 2.7.11.22]
- BCL2 (281020): apoptosis regulator Bcl-2 [K02161]
- BCL2L2 (767601): bcl-2-like protein 2 [K02163]
- CASP3 (408016): caspase-3 [K02187; EC 3.4.22.56]
- FZD3 (445419): frizzled-3 precursor [K02329]
- MCL1 (788087): induced myeloid leukemia cell differentiation protein Mcl-1 [K02539]
- NFKB1 (616115): nuclear factor NF-kappa-B p105 subunit [K02580]
- NOTCH1 (767866): neurogenic locus notch homolog protein 1 isoform X1 [K02599]
- PIK3R1 (282307): phosphatidylinositol 3-kinase regulatory subunit alpha [K02649]
- PIK3R2 (282308): phosphatidylinositol 3-kinase regulatory subunit beta [K02649]
- PIK3R3 (286865): phosphatidylinositol 3-kinase regulatory subunit gamma [K02649]
- PIK3R5 (614838): phosphoinositide 3-kinase regulatory subunit 5 isoform X3 [K02649]
- PRKCA (282001): protein kinase C alpha type [K02677; EC 2.7.11.13]
- HRAS (100298939): GTPase HRas isoform 1 [K02833]
- 100847184: GTPase HRas-like [K02833]
- SOS2 (100138040): son of sevenless homolog 2 [K03099]
- SOS1 (537682): son of sevenless homolog 1 isoform X1 [K03099]
- PDGFA (505908): platelet-derived growth factor subunit A precursor [K04359]
- EGFR (407217): epidermal growth factor receptor [K04361; EC 2.7.10.1]
- PDGFRA (282301): platelet-derived growth factor receptor alpha precursor [K04363; EC 2.7.10.1]
- GRB2 (535298): growth factor receptor-bound protein 2 [K04364]
- RAF1 (521196): RAF proto-oncogene serine/threonine-protein kinase [K04366; EC 2.7.11.1]
- 101905399: LOW QUALITY PROTEIN: dual specificity mitogen-activated protein kinase kinase 1-like [K04368; EC 2.7.12.2]
- MAP2K1 (533199): dual specificity mitogen-activated protein kinase kinase 1 [K04368; EC 2.7.12.2]
- MAP2K2 (510434): dual specificity mitogen-activated protein kinase kinase 2 [K04369; EC 2.7.12.2]
- MAPK1 (327672): mitogen-activated protein kinase 1 [K04371; EC 2.7.11.24]
- MAPK3 (531391): mitogen-activated protein kinase 3 [K04371; EC 2.7.11.24]
- MYC (511077): myc proto-oncogene protein [K04377]
- STMN1 (616317): stathmin [K04381]
- CRK (512841): adapter molecule crk [K04438]
- CRKL (518180): crk-like protein [K04438]
- RPS6KA5 (504408): ribosomal protein S6 kinase alpha-5 [K04445; EC 2.7.11.1]
- TP53 (281542): cellular tumor antigen p53 [K04451]
- MAPK7 (537703): mitogen-activated protein kinase 7 [K04464; EC 2.7.11.24]
- EP300 (112446776): histone acetyltransferase p300 [K04498; EC 2.3.1.48]
- CREBBP (505453): CREB-binding protein [K04498; EC 2.3.1.48]
- CCND1 (524530): G1/S-specific cyclin-D1 [K04503]
- RHOA (338049): transforming protein RhoA [K04513]
- ROCK1 (785911): rho-associated protein kinase 1 isoform X1 [K04514; EC 2.7.11.39]
- BMPR2 (407127): bone morphogenetic protein receptor type-2 precursor [K04671; EC 2.7.11.30]
- STAT3 (508541): signal transducer and activator of transcription 3 [K04692]
- SOCS1 (518795): suppressor of cytokine signaling 1 [K04694]
- PIM1 (281402): serine/threonine-protein kinase pim-1 [K04702; EC 2.7.11.1]
- ATM (526824): serine-protein kinase ATM [K04728; EC 2.7.11.1]
- ERBB2 (505709): receptor tyrosine-protein kinase erbB-2 precursor [K05083; EC 2.7.10.1]
- ERBB3 (785655): receptor tyrosine-protein kinase erbB-3 precursor [K05084; EC 2.7.10.1]
- PDGFRB (527165): platelet-derived growth factor receptor beta precursor [K05089; EC 2.7.10.1]
- FGFR3 (281769): fibroblast growth factor receptor 3 precursor [K05094; EC 2.7.10.1]
- MET (280855): hepatocyte growth factor receptor precursor [K05099; EC 2.7.10.1]
- VEGFA (281572): vascular endothelial growth factor A isoform 3 precursor [K05448]
- EFNA1 (507319): ephrin-A1 precursor [K05462]
- EFNA3 (540776): ephrin-A3 precursor [K05462]
- EFNA2 (614453): ephrin-A2 precursor [K05462]
- EFNA4 (615879): ephrin-A4 precursor [K05462]
- EFNA5 (616742): ephrin-A5 precursor [K05462]
- 100296627: LOW QUALITY PROTEIN: ATP-dependent translocase ABCB1 [K05658; EC 7.6.2.2]
- ABCB1 (281585): LOW QUALITY PROTEIN: ATP-dependent translocase ABCB1 [K05658; EC 7.6.2.2]
- ABCC1 (281588): multidrug resistance-associated protein 1 [K05665; EC 7.6.2.3]
- PAK4 (539742): serine/threonine-protein kinase PAK 4 [K05734; EC 2.7.11.1]
- RDX (517111): radixin [K05762]
- PLCG2 (100337091): 1-phosphatidylinositol 4,5-bisphosphate phosphodiesterase gamma-2 [K05859; EC 3.1.4.11]
- CDC25B (505847): M-phase inducer phosphatase 2 [K05866; EC 3.1.3.48]
- CDC25C (507731): M-phase inducer phosphatase 3 [K05867; EC 3.1.3.48]
- HDAC1 (404126): histone deacetylase 1 [K06067; EC 3.5.1.98]
- HDAC2 (407223): histone deacetylase 2 [K06067; EC 3.5.1.98]
- TNXB (282654): tenascin-X precursor [K06252]
- TNN (517433): tenascin-N precursor [K06252]
- TNR (526409): tenascin-R precursor [K06252]
- TNC (540664): tenascin precursor [K06252]
- CD44 (281057): CD44 antigen precursor [K06256]
- SHC1 (507196): SHC-transforming protein 1 isoform b [K06279]
- SHC3 (512696): SHC-transforming protein 3 isoform X3 [K06279]
- SHC4 (524734): SHC-transforming protein 4 [K06279, K17449]
- SHC2 (533455): SHC-transforming protein 2 [K06279]
- ITGA5 (281873): integrin alpha-5 [K06484]
- ITGB3 (282642): integrin beta-3 precursor [K06493]
- ABL1 (540876): tyrosine-protein kinase ABL1 [K06619; EC 2.7.10.2]
- E2F3 (541184): transcription factor E2F3 [K06620]
- CDKN2A (616369): cyclin-dependent kinase inhibitor 2A isoform X2 [K06621]
- CDKN1B (512613): cyclin-dependent kinase inhibitor 1B [K06624]
- CDKN1A (513497): cyclin-dependent kinase inhibitor 1 [K06625]
- CCNE1 (533526): G1/S-specific cyclin-E1 [K06626]
- CCNE2 (538436): G1/S-specific cyclin-E2 [K06626]
- MDM2 (540378): E3 ubiquitin-protein ligase Mdm2 [K06643; EC 2.3.2.27]
- CDC25A (520188): M-phase inducer phosphatase 1 [K06645; EC 3.1.3.48]
- IRS2 (100300012): insulin receptor substrate 2 [K07187]
- MTOR (100139219): serine/threonine-protein kinase mTOR [K07203; EC 2.7.11.1]
- RPTOR (507056): regulatory-associated protein of mTOR [K07204]
- IKBKB (281854): inhibitor of nuclear factor kappa-B kinase subunit beta [K07209; EC 2.7.11.10]
- CYP1B1 (511470): cytochrome P450 1B1 [K07410; EC 1.14.14.1]
- CYP24A1 (540080): 1,25-dihydroxyvitamin D(3) 24-hydroxylase, mitochondrial [K07436; EC 1.14.15.16]
- VIM (280955): vimentin [K07606]
- KRAS (541140): GTPase KRas [K07827]
- NRAS (506322): GTPase NRas [K07828]
- MMP16 (282886): matrix metalloproteinase-16 [K07996; EC 3.4.24.-]
- EZR (281574): ezrin [K08007]
- DDIT4 (529235): DNA damage-inducible transcript 4 protein [K08270]
- ST14 (767617): suppressor of tumorigenicity 14 protein homolog [K08670; EC 3.4.21.109]
- HMGA2 (100297155): high mobility group protein HMGI-C [K09283]
- HOXD10 (540251): homeobox protein Hox-D10 [K09295]
- ZEB1 (535183): zinc finger E-box-binding homeobox 1 [K09299]
- E2F2 (617024): transcription factor E2F2 isoform X2 [K09389]
- RASSF1 (510276): ras association domain-containing protein 1 [K09850]
- MDM4 (514225): protein Mdm4 [K10127]
- SERPINB5 (534323): serpin B5 [K10139]
- CCNG1 (281671): cyclin-G1 [K10145]
- 514507: cyclin G1 [K10145]
- 789192: cyclin G1 [K10145]
- TP63 (615335): tumor protein 63 [K10149]
- CCND2 (615414): G1/S-specific cyclin-D2 [K10151]
- TPM1 (281544): tropomyosin alpha-1 chain [K10373]
- 112446383: SUMO-conjugating enzyme UBC9 [K10577]
- UBE2I (515573): SUMO-conjugating enzyme UBC9 [K10577]
- BRCA1 (353120): breast cancer type 1 susceptibility protein homolog [K10605; EC 2.3.2.27]
- HDAC5 (504242): histone deacetylase 5 [K11406; EC 3.5.1.98]
- HDAC4 (517559): histone deacetylase 4 isoform X1 [K11406; EC 3.5.1.98]
- SIRT1 (613629): NAD-dependent protein deacetylase sirtuin-1 [K11411; EC 2.3.1.286]
- EZH2 (509106): histone-lysine N-methyltransferase EZH2 [K11430; EC 2.1.1.356]
- BMI1 (510666): polycomb complex protein BMI-1 [K11459]
- DICER1 (337871): endoribonuclease Dicer [K11592; EC 3.1.26.-]
- PTGS2 (282023): prostaglandin G/H synthase 2 precursor [K11987; EC 1.14.99.1]
- TRIM71 (531886): E3 ubiquitin-protein ligase TRIM71 [K12035; EC 2.3.2.27]
- MARCKS (613548): myristoylated alanine-rich C-kinase substrate [K12561]
- HNRNPK (528135): heterogeneous nuclear ribonucleoprotein K [K12886]
- 786726: LOW QUALITY PROTEIN: heterogeneous nuclear ribonucleoprotein K-like [K12886]
- TGFB2 (534069): transforming growth factor beta-2 proprotein precursor [K13376]
- SLC7A1 (539465): high affinity cationic amino acid transporter 1 [K13863]
- BAK1 (514090): bcl-2 homologous antagonist/killer [K14021]
- SLC45A3 (524303): solute carrier family 45 member 3 [K15379]
- IRS1 (538598): insulin receptor substrate 1 [K16172]
- BCL2L11 (507390): bcl-2-like protein 11 [K16341]
- THBS1 (281530): thrombospondin-1 precursor [K16857]
- MIR21 (790982): bta-miR-21-5p [K16863]
- MIR10A (791006): bta-miR-10a [K16864]
- MIR10B (791051): bta-miR-10b [K16864]
- PDCD4 (506724): programmed cell death protein 4 [K16865]
- TIMP3 (282094): metalloproteinase inhibitor 3 precursor [K16866]
- MIR133B (100312996): bta-miR-133b [K16970]
- MIR133A-2 (100313253): bta-miR-133a [K16970]
- MIR133A-1 (100313361): bta-miR-133a [K16970]
- MIR133C (102465797): bta-miR-133c [K16970]
- MIR1-2 (100312988): bta-miR-1 [K16972]
- MIR1-1 (100312989): bta-miR-1 [K16972]
- MIR206 (100313017): bta-miR-206 [K16973]
- MIR145 (790996): bta-miR-145 [K16974]
- MIR375 (100313041): bta-miR-375 [K16976]
- MIR9-1 (100313091): bta-miR-9-5p [K16977]
- MIR9-2 (100313092): bta-miR-9-5p [K16977]
- MIR126 (790994): bta-miR-126-5p [K16978]
- MIRLET7C (100170919): bta-let-7c [K16980]
- MIRLET7A-3 (100170921): bta-let-7a-5p [K16980]
- MIRLET7B (100170922): bta-let-7b [K16980]
- MIRLET7A-2 (100170929): bta-let-7a-5p [K16980]
- MIRLET7E (100170931): bta-let-7e [K16980]
- MIR3596 (100498829): bta-miR-3596 [K16980]
- MIRLET7F-2 (790974): bta-let-7f [K16980]
- MIR98 (791024): bta-miR-98 [K16980]
- MIRLET7D (791025): bta-let-7d [K16980]
- MIRLET7G (791050): bta-let-7g [K16980]
- MIRLET7A-1 (791056): bta-let-7a-5p [K16980]
- MIRLET7F-1 (791061): bta-let-7f [K16980]
- MIRLET7I (791064): bta-let-7i [K16980]
- MIR34A (100170930): bta-miR-34a [K16982]
- MIR34B (791003): bta-miR-34b [K16982]
- MIR34C (791067): bta-miR-34c [K16982]
- MIR26A-1 (100313309): bta-miR-26a [K16984]
- MIR26C (100498843): bta-miR-26c [K16984]
- MIR26A-2 (790971): bta-miR-26a [K16984]
- MIR26B (790985): bta-miR-26b [K16984]
- MIR15A (100170925): bta-miR-15a [K16986]
- MIR15B (791011): bta-miR-15b [K16986]
- MIR16A (100313007): bta-miR-16a [K16988]
- MIR16B (790979): bta-miR-16b [K16988]
- MIR103-2 (100170928): bta-miR-103 [K16989]
- MIR103-1 (790976): bta-miR-103 [K16989]
- MIR125B-2 (100170920): bta-miR-125b [K16993]
- MIR125A (790992): bta-miR-125a [K16993]
- MIR125B-1 (790993): bta-miR-125b [K16993]
- MIR29D (100313025): bta-miR-29d-5p [K16995]
- MIR29E (100313099): bta-miR-29e [K16995]
- MIR29B-1 (100313105): bta-miR-29b [K16995]
- MIR29A (790973): bta-miR-29a [K16995]
- MIR29B-2 (791042): bta-miR-29b [K16995]
- MIR29C (791043): bta-miR-29c [K16995]
- MIR223 (100313022): bta-miR-223 [K17001]
- MIR17 (791030): bta-miR-17-5p [K17002]
- MIR18B (790972): bta-miR-18b [K17003]
- MIR18A (790980): bta-miR-18a [K17003]
- MIR19A (100170926): bta-miR-19a [K17005]
- MIR19B (100170927): bta-miR-19b [K17005]
- MIR19B-2 (100498837): bta-miR-19b [K17005]
- MIR20A (790981): bta-miR-20a [K17006]
- MIR20B (791014): bta-miR-20b [K17006]
- MIR92B (100313088): bta-miR-92b [K17008]
- MIR92A-1 (100313392): bta-miR-92a [K17008]
- MIR92A-2 (791023): bta-miR-92a [K17008]
- MIR155 (100313006): bta-miR-155 [K17009]
- MIR221 (790983): bta-miR-221 [K17010]
- MIR222 (790984): bta-miR-222 [K17011]
- MIR146B (100313002): bta-miR-146b [K17012]
- MIR146A (100313305): bta-miR-146a [K17012]
- MIR200A (791036): bta-miR-200a [K17015]
- MIR200C (791037): bta-miR-200c [K17015]
- MIR200B (791054): bta-miR-200b [K17015]
- MIR141 (100313001): bta-miR-141 [K17018]
- MIR122 (791062): bta-miR-122 [K17020]
- MIR143 (100313363): bta-miR-143 [K17023]
- MIR150 (791057): bta-miR-150 [K17024]
- MIR181B-1 (100313276): bta-miR-181b [K17025]
- MIR181D (100313306): bta-miR-181d [K17025]
- MIR181A-1 (100313401): bta-miR-181a [K17025]
- MIR181A-2 (790997): bta-miR-181a [K17025]
- MIR181B-2 (791012): bta-miR-181b [K17025]
- MIR181C (791031): bta-miR-181c [K17025]
- MIR195 (100170933): bta-miR-195 [K17029]
- MIR335 (100313352): bta-miR-335 [K17033]
- MIR106B (100312991): bta-miR-106b [K17034]
- MIR106A (791004): bta-miR-106a [K17034]
- MIR363 (791068): bta-miR-363 [K17036]
- MIR25 (791066): bta-miR-25 [K17038]
- MIR32 (100313372): bta-miR-32 [K17039]
- MIR100 (100313483): bta-miR-100 [K17041]
- MIR224 (100313023): bta-miR-224 [K17042]
- MIR30F (100313029): bta-miR-30f [K17110]
- MIR30D (790987): bta-miR-30d [K17110]
- MIR30B (791001): bta-miR-30b-5p [K17110]
- MIR30E (791017): bta-miR-30e-5p [K17110]
- MIR30A (791053): bta-miR-30a-5p [K17110]
- MIR30C (791063): bta-miR-30c [K17110]
- MIR27A (790986): bta-miR-27a-5p [K17112]
- MIR27B (791000): bta-miR-27b [K17112]
- MIR96 (100313393): bta-miR-96 [K17114]
- MIR183 (100313256): bta-miR-183 [K17116]
- MIR199A-2 (100313016): bta-miR-199a-5p [K17118]
- MIR199A-1 (790998): bta-miR-199a-5p [K17118]
- MIR199B (791035): bta-miR-199b [K17118]
- MIR124A-2 (100312992): bta-miR-124a [K17126]
- MIR124B (100313252): bta-miR-124b [K17126]
- MIR124A-1 (791026): bta-miR-124a [K17126]
- MIR101-1 (100313303): bta-miR-101 [K17129]
- MIR101-2 (790975): bta-miR-101 [K17129]
- MIR128-2 (100313360): bta-miR-128 [K17130]
- MIR128-1 (790995): bta-miR-128 [K17130]
- MIR192 (791034): bta-miR-192 [K17131]
- MIR342 (791058): bta-miR-342 [K17132]
- MIR483 (100313053): bta-miR-483 [K17137]
- MIR135A-1 (100312998): bta-miR-135a [K17144]
- MIR135B (100313451): bta-miR-135b [K17144]
- MIR135A-2 (100313470): bta-miR-135a [K17144]
- MIR193B (100313307): bta-miR-193b [K17148]
- MIR205 (790999): bta-miR-205 [K17150]
- MIR214 (791039): bta-miR-214 [K17151]
- MIR324 (100313260): bta-miR-324 [K17152]
- MIR23A (791041): bta-miR-23a [K17165]
- MIR23B (791065): bta-miR-23b-5p [K17165]
- MIR215 (791015): bta-miR-215 [K17167]
- MIR451 (100313380): bta-miR-451 [K17172]
- MIR210 (791038): bta-miR-210 [K17178]
- MIR31 (791002): bta-miR-31 [K17183]
- MIR7-2 (100313103): bta-miR-7 [K17365]
- MIR7-3 (791055): bta-miR-7 [K17365]
- MIR28 (100313370): bta-miR-28 [K17366]
- MIR99B (100170932): bta-miR-99b [K17367]
- MIR99A (790991): bta-miR-99a-5p [K17367]
- MIR129-1 (100312993): bta-miR-129 [K17368]
- MIR129-2 (100313304): bta-miR-129-5p [K17368]
- MIR137 (100312999): bta-miR-137 [K17369]
- MIR152 (100313004): bta-miR-152 [K17370]
- MIR194-2 (100313013): bta-miR-194 [K17371]
- MIR194-1 (100498803): bta-miR-194 [K17371]
- MIR194B-2 (114482510): bta-miR-194b [K17371]
- MIR326 (100313031): bta-miR-326 [K17372]
- MIR331 (100170923): bta-miR-331-5p [K17374]
- MIR345 (791018): bta-miR-345-5p [K17375]
- MIR423 (791045): bta-miR-423-5p [K17376]
- MIR449B (100313050): bta-miR-449b [K17377]
- MIR449C (100313051): bta-miR-449c [K17377]
- MIR449A (100313264): bta-miR-449a [K17377]
- MIR494 (100313314): bta-miR-494 [K17378]
- MIR615 (100313387): bta-miR-615 [K17380]
- SPRY2 (539090): protein sprouty homolog 2 [K17383]
- PDGFB (540106): platelet-derived growth factor subunit B precursor [K17386]
- KIF23 (515748): kinesin-like protein KIF23 [K17387]
- CDCA5 (613318): sororin [K17390]
- IGF2BP1 (516853): insulin-like growth factor 2 mRNA-binding protein 1 [K17391]
- MIR107 (791005): bta-miR-107 [K17396]
- DNMT3A (359716): DNA (cytosine-5)-methyltransferase 3A [K17398; EC 2.1.1.37]
- ZFPM2 (784747): LOW QUALITY PROTEIN: zinc finger protein ZFPM2 [K17442]
- E2F1 (535369): transcription factor E2F1 [K17454]
- BMF (541141): Bcl-2-modifying factor [K17460]
- RECK (517232): reversion-inducing-cysteine-rich protein with kazal motifs [K17461]
- PRKCE (507041): protein kinase C epsilon type [K18050; EC 2.7.11.13]
- PRKCB (282325): protein kinase C beta type [K19662; EC 2.7.11.13]
- PRKCG (282002): protein kinase C gamma type [K19663; EC 2.7.11.13]
- NOTCH2 (513730): neurogenic locus notch homolog protein 2 isoform X1 [K20994]
- NOTCH3 (789485): neurogenic locus notch homolog protein 3 [K20995]
- NOTCH4 (536128): neurogenic locus notch homolog protein 4 precursor [K20996]
- FSCN1 (507342): fascin [K23551]
- ZEB2 (539873): zinc finger E-box-binding homeobox 2 [K23560]
- SOX4 (768313): transcription factor SOX-4 [K23581]
- FOXP1 (515903): forkhead box protein P1 [K23582]
